MapMan bin: Protein homeostasis > ubiquitin-proteasome system > N-degron pathways > Arg/N-degron pathway > N-terminal modification > arginyl-tRNA-protein transferase (ATE)
Species: Panicum hallii
Database: MapMan bin assignment (PLAZA 5.0)
Identifier: 19.2.1.2.1.2
Parent bin: Protein homeostasis > ubiquitin-proteasome system > N-degron pathways > Arg/N-degron pathway > N-terminal modification

Genes assigned to this bin (1):
- Pahal.3G258600
